# RNA biosynthesis > transcriptional regulation > bZIP  transcription factor superfamily > transcription factor (DOG)

Organism: Cardamine hirsuta
Source: MapMan bin assignment (PLAZA 5.0)

Genes assigned to this bin (7):
CARHR225520, CARHR225510, CARHR089820, CARHR225550, CARHR225540, CARHR010070, CARHR176140

Identifier: 15.5.4.2
Parent bin: RNA biosynthesis > transcriptional regulation > bZIP  transcription factor superfamily
